xyloglucan biosynthesis

Organism: Corchorus capsularis
Source: CcapsularisCyc enzyme list, placed on PMN pathways by enzyme name (computationally predicted pathway/genome database)

Steps:
1. UDP-α-D-glucose + a 1,4-β-D-glucan => a 1,4-β-D-glucan + UDP (EC 2.4.1.168; RXN-12419)
   no enzyme is linked to this step in the database
2. a 1,4-β-D-glucan + UDP-α-D-xylose => a GXGG xylogulcan + UDP (EC 2.4.2.39; RXN-9461)
   enzyme: xyloglucan 6-xylosyltransferase, encoded by CCACVL1_10279, CCACVL1_21304, CCACVL1_01534, CCACVL1_30154, CCACVL1_22258, CCACVL1_26545, CCACVL1_01886, CCACVL1_03417, CCACVL1_28462, CCACVL1_09770
3. a GXGG xylogulcan + 2 UDP-α-D-xylose => an XXXG xylogulcan + 2 UDP + 2 H+ (EC 2.4.2.39; RXN-12415)
   enzyme: xyloglucan 6-xylosyltransferase, encoded by CCACVL1_10279, CCACVL1_21304, CCACVL1_01534, CCACVL1_30154, CCACVL1_22258, CCACVL1_26545, CCACVL1_01886, CCACVL1_03417, CCACVL1_28462, CCACVL1_09770
4. UDP-α-D-galactose + an XXXG xylogulcan => an XXLG xylogulcan + UDP (RXN-9462)
   enzyme: xyloglucan galactosyltransferase, encoded by CCACVL1_13624, CCACVL1_02864, CCACVL1_04324, CCACVL1_20316, CCACVL1_08150, CCACVL1_08152, CCACVL1_18455
5. UDP-α-D-galactose + an XXLG xylogulcan => an XLLG xylogulcan + UDP (RXN-12418)
   no enzyme is linked to this step in the database
6. GDP-β-L-fucose + an XLLG xylogulcan => an XLFG xylogulcan + GDP + H+ (EC 2.4.1; RXN-9463)
   no enzyme is linked to this step in the database

Genes (17): CCACVL1_10279, CCACVL1_21304, CCACVL1_01534, CCACVL1_30154, CCACVL1_22258, CCACVL1_26545, CCACVL1_01886, CCACVL1_03417, CCACVL1_28462, CCACVL1_09770, CCACVL1_13624, CCACVL1_02864, CCACVL1_04324, CCACVL1_20316, CCACVL1_08150, CCACVL1_08152, CCACVL1_18455

Identifier: PWY-5936
Pathway class: Polysaccharide Biosynthesis
Evidence in the reference record: experimental
References: PMID 17011813, 12837954, 12032363

Summary (from the reference record of this pathway):
General Background Xyloglucan is the major component of the hemicellulose in cell walls of dicotyledon type I and non-graminaceous monocotyledons plants. It also exists in some seeds of trees growing in the tropical zone. Xyloglucan interacts with cellulose microfibrils via hydrogen bonds to form a structural network that is assumed to play a key role in cell wall integrity. Cross-linking between the xyloglucan chains is a major factor in the stability of the resulting three-dimensional matrix. Xyloglucan has a backbone of β-1,4-linked glucose residues, most of which are substituted in C-6 by α-D-xylosyl residues [PMID 8252539]. Some of the xylosyl residues are further substituted by (1,2)-β-D-galactosyl residues, and some of the galactosyl residues are capped by (1,2)-α-L-fucose [PMID 12837954, 17011813]. A common terminology uses G for basic non-substituted glucosyl units within a xylosylglycan, X for glucose residues substituted by α-D-xylose, L for glucose residues substituted by α-D-xylose and β-D-galactose, and F for glucose residues substituted by α-D-xylose, β-D-galactose and α-L-fucose. Fucosyl residues are typically absent from seed xyloglucans but present on the xyloglucans in the vegatative portions of the same plant. Most xylosylglucans consist of repeating heptasaccharide XXXG units. The average molecular weight of xyloglucan is more than 50 000. About This Pathway The biosynthesis of xyloglucan is still not well understood. It is well established that xyloglucan is assembled within Golgi stacks and transported in Golgi-derived vesicles to the cell wall. The glucan synthase that is involved in xyloglucan synthesis is likely encoded by AT3G28180 gene, characterized from Nasturtium and Arabidopsis [PMID 17488821]. Three xyloglucan 6-xylosyltransferase enzymes that catalyze the transfer of xylose from UDP-α-D-xylose onto β(1,4)-linked glucan chains have been reported from Arabidopsis thaliana [PMID 12032363, 16982611, 18557833]. Two of the enzymes (AT3G62720 and AT4G02500) were shown to preferentially add one xylose to unsubstituted glucans at the second position from the non-reducing end. When using cellohexaose (GGGGGG), the preferred substrate, the enzymes produced mostly GGXGGG, with GGXXGG also formed after long incubations with a high substrate ratio [PMID 16982611]. While the activity of the third enzyme, AT1G74380, has not been well characterized, it has been shown that a mutant lacking it shows a reduced xyloglucan content [PMID 18557833]. A xyloglucan galactosyltransferase (AT2G20370) that attaches an α-L-D-galactose residue specifically to the third xylose residue within the XXXG core structure has been reported from Arabidopsis [PMID 12837954]. Other galactosyltransferases may be necessary for galactosylation of other opsitions [PMID 15020758]. Finally, the Arabidopsis xyloglucan α-1,2-fucosyltransferase (AT2G03220) that attaches an α-L-fucose residue to the third xylose residue within the XXXG core structure has been identified and characterized [PMID 11854459].
